Organism: Candidatus Thiothrix singaporensis. Proteins placed by automatic annotation (unreviewed entries).

Sub-pathway: D-glyceraldehyde 3-phosphate and glycerone phosphate from D-glucose
Step 2 of 4: glucose-6-phosphate isomerase (EC 5.3.1.9). Genes: pgi (HZT40_19860, A0A7L6AWU6)
  alpha-D-glucose 6-phosphate = beta-D-fructose 6-phosphate [RHEA:11816]
Step 3 of 4: diphosphate--fructose-6-phosphate 1-phosphotransferase (EC 2.7.1.90). Genes: pfp (HZT40_21265, A0A7L6AWZ4)
  beta-D-fructose 6-phosphate + diphosphate = beta-D-fructose 1,6-bisphosphate + phosphate + H(+) [RHEA:13613]
Step 4 of 4: fructose-bisphosphate aldolase (EC 4.1.2.13). Genes: HZT40_22200 (A0A7L6AY15)
  beta-D-fructose 1,6-bisphosphate = D-glyceraldehyde 3-phosphate + dihydroxyacetone phosphate [RHEA:14729]

Sub-pathway: D-glyceraldehyde 3-phosphate from glycerone phosphate
Step 1 of 1: triose-phosphate isomerase (EC 5.3.1.1). Genes: tpiA (HZT40_16410, A0A7L6AUU8)
  D-glyceraldehyde 3-phosphate = dihydroxyacetone phosphate [RHEA:18585]

Sub-pathway: pyruvate from D-glyceraldehyde 3-phosphate
Step 2 of 5: phosphoglycerate kinase (EC 2.7.2.3). Genes: pgk (HZT40_22210, A0A7L6AXF2)
  (2R)-3-phosphoglycerate + ATP = (2R)-3-phospho-glyceroyl phosphate + ADP [RHEA:14801]
Step 3 of 5: phosphoglycerate mutase (2,3-diphosphoglycerate-dependent) (EC 5.4.2.11); phosphoglycerate mutase (2,3-diphosphoglycerate-independent) (EC 5.4.2.12). Genes: gpmI (HZT40_20180, A0A7L6AZ55)
  (2R)-2-phosphoglycerate = (2R)-3-phosphoglycerate [RHEA:15901]
Step 4 of 5: phosphopyruvate hydratase (EC 4.2.1.11). Genes: eno (HZT40_05525, A0A7L6APY6)
  (2R)-2-phosphoglycerate = phosphoenolpyruvate + H2O [RHEA:10164]
Step 5 of 5: pyruvate kinase (EC 2.7.1.40). Genes: pyk (HZT40_06980, A0A7L6AQP8), pyk (HZT40_22205, A0A7L6AXL0)
  pyruvate + ATP = phosphoenolpyruvate + ADP + H(+) [RHEA:18157]

Pathway: glycolysis (carbohydrate degradation) in Candidatus Thiothrix singaporensis.
